A KEGG organism pathway
Organism: Podarcis raffonei (Aeolian wall lizard) (Eukaryotes > Animals > Reptiles > Squamata)
The steps and any description are KEGG's general ones. This genome's genes are matched to them by orthology.

[Interactions and regulation (reference wiring, genes placed by orthology)]
* CRB3 binds PARD6B/PARD6G/PARD6A and PALS1.
* PARD6B/PARD6G/PARD6A binds PALS1 and PRKCI/PRKCZ.
* PRKCI/PRKCZ binds AMOT/AMOTL1/AMOTL2.
* PRKCI/PRKCZ activates PARD3 and LLGL1/LLGL2 by phosphorylation.
* AMOT/AMOTL1/AMOTL2 inhibits ARHGAP17.
* ARHGAP17 inhibits CDC42 and RAC1.
* PARD3 inhibits TIAM1.
* TIAM1 activates RAC1.
* LLGL1/LLGL2 binds DLG1 and SCRIB.
* PALS1 binds MPP4, PATJ and MPDZ.
* PATJ binds AMOT/AMOTL1/AMOTL2.
* MPDZ binds AMOT/AMOTL1/AMOTL2.
* CDC42 activates PARD6B/PARD6G/PARD6A.
* PPP2CB group (PPP2CB, PPP2R1A, PPP2R2A, PPP2R2B, PPP2R2D, PPP2R2C) inhibits PRKCI/PRKCZ by dephosphorylation.
* NF2/128403118 [NF2] inhibits AMOT/AMOTL1/AMOTL2.
* CLDN7 group (CLDN7, CLDN15, CLDN25, CLDN5, CLDN23, CLDN2, CLDN20, CLDN10, CLDN14, CLDN18, CLDN11, CLDN1, CLDN16, CLDN19, CLDN22, CLDN12, 128399893 [CLDN], 128399968 [CLDN], 128402642 [CLDN], 128402643 [CLDN], 128402835 [CLDN], 128403073 [CLDN], 128403074 [CLDN], 128403076 [CLDN], 128403157 [CLDN], 128405901 [CLDN], 128405919 [CLDN], 128406248 [CLDN], 128406794 [CLDN], 128406825 [CLDN], 128406834 [CLDN], 128406851 [CLDN], 128406858 [CLDN], 128412955 [CLDN], 128412956 [CLDN], 128414381 [CLDN], 128420323 [CLDN]) binds CLDN7 group.
* CLDN7 group binds TJP3, PARD3 and TJP1.
* TJP3 binds PATJ.
* TJP1 binds TJAP1.
* TJAP1 binds the complex of DLG3 + DLG2.
* TJP1 binds CGN and CGNL1.
* CGN activates GATA4.
* CGN inhibits ARHGEF2.
* ARHGEF2 activates RHOA/128405296 [RHOA].
* RHOA/128405296 [RHOA] activates GATA4.
* GATA4 induces expression of CLDN7 group.
* CGNL1 inhibits ARHGEF2.
* OCLN/128405653 [OCLN] binds OCLN/128405653 [OCLN].
* OCLN/128405653 [OCLN] binds PARD3 and TJP1.
* F11R/JAM2/JAM3 binds F11R/JAM2/JAM3.
* F11R/JAM2/JAM3 binds PARD3 and TJP1.
* POPDC1 binds POPDC1.
* POPDC1 binds TJP1.
* NEDD4/NEDD4L ubiquitinates DLG3.
* BCL2/MARVELD3 binds BCL2/MARVELD3.
* BCL2/MARVELD3 inhibits MAP3K1.
* MAP3K1 activates MAPK9/MAPK8/MAPK10 by phosphorylation.
* MAPK9/MAPK8/MAPK10 activates JUN by phosphorylation.
* JUN induces expression of 128408910 [CD1].
* CFTR binds TJP1 and NHERF1.
* NHERF1 binds EZR/RDX/MSN.
* EZR/RDX/MSN binds ACTB group (ACTB, ACTG1, 128420837 [ACTB_G1], 128420867 [ACTB_G1]).
* HSPA4 inhibits TJP1.
* The complex of CDK4 + SYMPK binds CDK4.
* The complex of CDK4 + SYMPK activates CCND1.
* The complex of CDK4 + SYMPK induces expression of PCNA.
* The complex of CDK4 + SYMPK represses expression of ERBB2 and RUNX1.
* Calcium cation activates MAP3K5.
* MAP3K5 activates MAP2K7.
* MAP2K7 activates MAPK9/MAPK8/MAPK10.
* MAPK9/MAPK8/MAPK10 activates SRC.
* SRC activates TJP1 and OCLN/128405653 [OCLN] by phosphorylation.
* PRKCE activates EZR/RDX/MSN by phosphorylation.
* TJP1 binds CTTN/128421719 [CTTN] and VASP.
* CGN binds ARHGEF18.
* ARHGEF18 activates RHOA/128405296 [RHOA].
* ARHGEF18 binds PATJ.
* RHOA/128405296 [RHOA] activates ROCK1/ROCK2.
* ROCK1/ROCK2 activates MYL2/128419954 [MYL2].
* CTTN/128421719 [CTTN] binds ACTR2 group (ACTR2, ACTR3, ACTR3B, ARPC5L, ARPC5, ARPC3, ARPC1A, ARPC1B, ARPC2, 128404293 [ACTR2], 128404912 [ARPC1A_B]), ACTB group and WHAMM/WAS.
* PPP2CB group inhibits OCLN/128405653 [OCLN] by dephosphorylation.
* The complex of ACTR2 group + ACTB group + WHAMM/WAS binds ACTR2 group.
* PARD3 activates PATJ.
* RAB13 inhibits PRKACA/PRKACB.
* PRKACA/PRKACB activates VASP by phosphorylation.
* IGSF5 binds IGSF5.
* IGSF5 binds MAGI1.
* MAGI1 binds SYNPO and ACTN1/ACTN4.
* ACTN1/ACTN4 binds MICALL2.
* MICALL2 binds RAB8A/RAB8B and RAB13.
* PRKCI/PRKCZ inhibits EPB41L4B by phosphorylation.
* PRKCI/PRKCZ binds PARD6B/PARD6G/PARD6A.
* PRKCI/PRKCZ activates STK11 by phosphorylation.
* EPB41L4B activates ARHGEF18.
* STK11 activates PRKAA2 group (PRKAA2, PRKAA1, PRKAB1, PRKAB2, PRKAG2, PRKAG1, PRKAG3) by phosphorylation.
* STK11 activates ARHGEF18.
* PRKAA2 group indirectly activates MYL2/128419954 [MYL2] by phosphorylation.
* MYL2/128419954 [MYL2] activates MYH11 group (MYH11, MYH10, MYH9, MYL6, MYL9, 128401025 [MYH9s], 128405004 [MYL6], 128422312 [MYL6], 128417587 [MYL12]).
* ACTB group binds SYNPO and ACTN1/ACTN4.
* OCEL1/MARVELD2 binds OCEL1/MARVELD2.
* OCEL1/MARVELD2 binds TJP1 and TUBA1A group (TUBA1A, TUBAL3, 128407183 [TUBA], 128407184 [TUBA], 128407185 [TUBA], 128414541 [TUBA], 128416265 [TUBA], 128419920 [TUBA], 128419931 [TUBA], 128421900 [TUBA], 128421901 [TUBA]).
* TUBA1A group activates CDC42.
* CDC42 activates WHAMM/WAS.
* WHAMM/WAS binds ACTR2 group and ACTB group.
* ACTR2 group binds ACTB group.
* TJP1 binds TUBA1A group.
* F11R binds F11R.
* F11R binds AFDN.
* AFDN binds TJP1/TJP2 and RAP1A/128403464 [RAP1A].
* RAP1A/128403464 [RAP1A] indirectly activates ITGB1.
* TJP1/TJP2 binds RAPGEF2.
* RAPGEF2 activates RAP2C.
* RAP2C inhibits RHOA/128405296 [RHOA].
* F11R binds RAPGEF6 and TJP1/TJP2.
* RAPGEF6 activates RAP1A/128403464 [RAP1A].

[Genes]
* CDK4 (128405821): cyclin-dependent kinase 4 [K02089; EC 2.7.11.22]
* PPP2R1A (128418462): serine/threonine-protein phosphatase 2A regulatory subunit A [K03456]
* PARD3 (128398263): partitioning defective protein 3 [K04237]
* PRKACA (128407678): cAMP-dependent protein kinase catalytic subunit alpha isoform X1 [K04345; EC 2.7.11.11]
* PRKACB (128415570): cAMP-dependent protein kinase catalytic subunit beta isoform X1 [K04345; EC 2.7.11.11]
* 128403464: Ras-related protein Rap-1A [K04353]
* RAP1A (128416171): Ras-related protein Rap-1A [K04353]
* PPP2R2A (128402421): serine/threonine-protein phosphatase 2A regulatory subunit B [K04354]
* PPP2R2B (128407816): serine/threonine-protein phosphatase 2A regulatory subunit B [K04354]
* PPP2R2D (128414106): serine/threonine-protein phosphatase 2A regulatory subunit B [K04354]
* PPP2R2C (128420827): serine/threonine-protein phosphatase 2A regulatory subunit B [K04354]
* PPP2CB (128404663): serine/threonine-protein phosphatase 2A catalytic subunit beta isoform [K04382; EC 3.1.3.16]
* RAC1 (128401303): ras-related C3 botulinum toxin substrate 1 isoform X1 [K04392]
* CDC42 (128419651): cell division control protein 42 homolog isoform X1 [K04393]
* MAP3K1 (128423443): mitogen-activated protein kinase kinase kinase 1 isoform X1 [K04416; EC 2.7.11.25]
* MAP3K5 (128410572): mitogen-activated protein kinase kinase kinase 5 isoform X1 [K04426; EC 2.7.11.25]
* MAP2K7 (128407685): dual specificity mitogen-activated protein kinase kinase 7 isoform X1 [K04431; EC 2.7.12.2]
* MAPK9 (128407924): mitogen-activated protein kinase 9 isoform X1 [K04440; EC 2.7.11.24]
* MAPK8 (128413656): mitogen-activated protein kinase 8 isoform X1 [K04440; EC 2.7.11.24]
* MAPK10 (128421408): mitogen-activated protein kinase 10 isoform X1 [K04440; EC 2.7.11.24]
* JUN (128415701): transcription factor AP-1 [K04448]
* CCND1 (128414074): G1/S-specific cyclin-D1 [K04503]
* 128405296: transforming protein RhoA-like isoform X1 [K04513]
* RHOA (128408127): transforming protein RhoA [K04513]
* ROCK1 (128417568): rho-associated protein kinase 1 isoform X1 [K04514; EC 2.7.11.39]
* PCNA (128420012): proliferating cell nuclear antigen [K04802]
* CACNA1D (128408307): voltage-dependent L-type calcium channel subunit alpha-1D isoform X1 [K04851]
* CFTR (128422198): cystic fibrosis transmembrane conductance regulator [K05031; EC 5.6.1.6]
* ERBB2 (128400677): receptor tyrosine-protein kinase erbB-2 isoform X1 [K05083; EC 2.7.10.1]
* MAGI1 (128408488): atrophin-1 interacting protein 3 (BAI1-associated protein 1) [K05631]
* ACTB (128402125): actin, cytoplasmic 1 [K05692]
* ACTG1 (128407298): actin, cytoplasmic 2 [K05692]
* 128420837: actin, cytoplasmic 3-like [K05692]
* 128420867: actin, clone 302-like [K05692]
* ACTN1 (128412231): alpha-actinin-1 isoform X1 [K05699]
* ACTN4 (128420246): alpha-actinin-4 isoform X1 [K05699]
* TJP1 (128401905): tight junction protein 1 [K05701]
* AFDN (128410755): afadin [K05702]
* SRC (128416377): proto-oncogene tyrosine-protein kinase Src isoform X1 [K05704; EC 2.7.10.2]
* ITGB1 (128398449): integrin beta-1 isoform X1 [K05719]
* TIAM1 (128412960): T-lymphoma invasion and metastasis-inducing protein 1 [K05731]
* WAS (128405040): Wiskott-Aldrich syndrome protein [K05747]
* ARPC5L (128406737): actin related protein 2/3 complex, subunit 5 [K05754]
* ARPC5 (128415190): actin related protein 2/3 complex, subunit 5 [K05754]
* ARPC3 (128403448): actin related protein 2/3 complex, subunit 3 [K05756]
* ARPC1A (128401506): actin related protein 2/3 complex, subunit 1A/1B [K05757]
* ARPC1B (128402116): actin related protein 2/3 complex, subunit 1A/1B [K05757]
* 128404912: actin related protein 2/3 complex, subunit 1A/1B [K05757]
* ARPC2 (128420658): actin related protein 2/3 complex, subunit 2 [K05758]
* RDX (128412629): radixin isoform X1 [K05762]
* MSN (128406673): moesin [K05763]
* PRKCI (128414763): protein kinase C iota type isoform X1 [K06069; EC 2.7.11.13]
* CLDN7 (128399330): claudin-7 [K06087]
* 128399893: claudin-4-like [K06087]
* 128399968: claudin-9-like [K06087]
* CLDN15 (128400059): claudin-15 [K06087]
* 128402642: claudin-4-like [K06087]
* 128402643: claudin-4-like [K06087]
* CLDN25 (128402830): putative claudin-25 [K06087]
* 128402835: claudin-3-like [K06087]
* 128403073: claudin-3-like [K06087]
* 128403074: claudin-2-like [K06087]
* 128403076: claudin-2-like [K06087]
* 128403157: uncharacterized protein LOC128403157 [K06087]
* CLDN5 (128404036): claudin-5 [K06087]
* CLDN23 (128405275): claudin-23 [K06087]
* 128405901: claudin-34-like [K06087]
* 128405919: claudin-34-like isoform X1 [K06087]
* 128406248: claudin-3-like [K06087]
* 128406794: claudin-34-like isoform X1 [K06087]
* 128406825: claudin-34-like [K06087]
* 128406834: claudin-34-like [K06087]
* CLDN2 (128406837): claudin-2 [K06087]
* 128406851: claudin-34-like [K06087]
* 128406858: uncharacterized protein LOC128406858 [K06087]
* CLDN20 (128410678): claudin-20 [K06087]
* CLDN10 (128411953): claudin-10 isoform X1 [K06087]
* 128412955: claudin-8-like [K06087]
* 128412956: claudin-8-like [K06087]
* CLDN14 (128413012): claudin-14 [K06087]
* 128414381: claudin-15-like isoform X1 [K06087]
* CLDN18 (128414480): claudin-18 isoform X1 [K06087]
* CLDN11 (128414765): claudin-11 [K06087]
* CLDN1 (128414908): claudin-1 [K06087]
* CLDN16 (128414912): claudin-16 [K06087]
* CLDN19 (128419654): claudin-19 isoform X1 [K06087]
* 128420323: claudin-16-like [K06087]
* CLDN22 (128420846): claudin-22 [K06087]
* CLDN12 (128424266): claudin-12 [K06087]
* 128405653: occludin [K06088]
* OCLN (128423731): occludin [K06088]
* F11R (128403414): junctional adhesion molecule A isoform X1 [K06089]
* CRB3 (128405192): crumbs 3 [K06090]
* PALS1 (128412623): MAGUK p55 subfamily member 5 [K06091]
* PATJ (128415676): InaD-like protein [K06092]
* PARD6B (128416460): partitioning defective protein 6 [K06093]
* PARD6G (128417693): partitioning defective protein 6 [K06093]
* PARD6A (128419277): partitioning defective protein 6 [K06093]
* LLGL1 (128401316): lethal(2) giant larvae protein [K06094]
* LLGL2 (128407487): lethal(2) giant larvae protein [K06094]
* MPDZ (128405454): multiple PDZ domain protein [K06095]
* TJP3 (128405545): tight junction protein 3 [K06097]
* TJP2 (128423539): tight junction protein 2 [K06098]
* SYMPK (128420245): symplekin [K06100]
* CGN (128404105): cingulin [K06102]
* AMOTL1 (128412565): angiomotin like [K06104]
* AMOTL2 (128414490): angiomotin like [K06104]
* TJAP1 (128410960): tight junction protein 4 [K06105]
* CTTN (128413992): cortactin [K06106]
* 128421719: cortactin [K06106]
* RAB13 (128403708): ras-related protein Rab-13 [K06109]
* VASP (128418219): vasodilator-stimulated phosphoprotein isoform X1 [K06274]
* 128408910: antigen-presenting glycoprotein CD1d-like isoform X1 [K06448]
* JAM2 (128412939): junctional adhesion molecule B isoform X1 [K06735]
* JAM3 (128402924): junctional adhesion molecule 3 [K06785]
* IGSF5 (128413031): junctional adhesion molecule 4 [K06786]
* PRKAA2 (128415715): 5'-AMP-activated protein kinase catalytic subunit alpha-2 isoform X1 [K07198; EC 2.7.11.31]
* PRKAA1 (128423680): 5'-AMP-activated protein kinase catalytic subunit alpha-1 [K07198; EC 2.7.11.31]
* PRKAB1 (128404225): 5'-AMP-activated protein kinase, regulatory beta subunit [K07199]
* PRKAB2 (128415170): 5'-AMP-activated protein kinase, regulatory beta subunit [K07199]
* PRKAG2 (128398458): 5'-AMP-activated protein kinase, regulatory gamma subunit [K07200]
* PRKAG1 (128405051): 5'-AMP-activated protein kinase, regulatory gamma subunit [K07200]
* PRKAG3 (128420137): 5'-AMP-activated protein kinase, regulatory gamma subunit [K07200]
* STK11 (128405814): serine\/threonine-protein kinase STK11 isoform X1 [K07298; EC 2.7.11.1]
* TUBA1A (128407182): tubulin alpha-1A chain isoform X1 [K07374]
* 128407183: tubulin alpha-1B chain [K07374]
* 128407184: tubulin alpha-1C chain-like [K07374]
* 128407185: tubulin alpha-1C chain [K07374]
* 128414541: tubulin alpha-3 chain [K07374]
* 128416265: tubulin alpha-8 chain [K07374]
* 128419920: tubulin alpha-1D chain isoform X1 [K07374]
* 128419931: tubulin alpha-4A chain [K07374]
* 128421900: tubulin alpha-8 chain [K07374]
* 128421901: tubulin alpha-4 chain-like [K07374]
* TUBAL3 (128422244): tubulin alpha chain-like 3 isoform X1 [K07374]
* RAP2C (128406315): Ras-related protein Rap-2C [K07839]
* RAB8A (128405595): ras-related protein Rab-8A [K07901]
* RAB8B (128402102): ras-related protein Rab-8B [K07902]
* EZR (128410700): ezrin isoform X1 [K08007]
* RAPGEF2 (128420917): Rap guanine nucleotide exchange factor 2 [K08018]
* RAPGEF6 (128407862): Rap guanine nucleotide exchange factor 6 [K08020]
* RUNX1 (128412997): runt-related transcription factor 1 [K08367]
* GATA4 (128411412): GATA-binding protein 4 [K09183]
* HSPA4 (128407842): heat shock 70kDa protein 4 [K09489]
* MYL2 (128419950): myosin regulatory light chain 2 [K10351]
* 128419954: myosin regulatory light chain 2 [K10351]
* 128401025: myosin-10-like isoform X1 [K10352]
* MYH11 (128401235): myosin-11 isoform X1 [K10352]
* MYH10 (128407624): myosin-10 isoform X1 [K10352]
* MYH9 (128421690): myosin-9 isoform X1 [K10352]
* NEDD4 (128401849): E3 ubiquitin-protein ligase NEDD4 [K10591; EC 2.3.2.26]
* DLG2 (128412504): discs large protein 2 [K12075]
* DLG1 (128414933): disks large protein 1 [K12076]
* MYL6 (128404987): myosin light polypeptide 6 isoform X1 [K12751]
* 128405004: myosin light polypeptide 6-like [K12751]
* 128422312: myosin light polypeptide 6-like [K12751]
* MYL9 (128416343): myosin regulatory light polypeptide 9 isoform X1 [K12755]
* 128417587: myosin regulatory light chain 2, smooth muscle minor isoform isoform X1 [K12757]
* ARHGEF2 (128403404): Rho guanine nucleotide exchange factor 2 [K12791]
* NEDD4L (128423461): E3 ubiquitin-protein ligase NEDD4-like [K13305; EC 2.3.2.26]
* NHERF1 (128407447): sodium/hydrogen exchange regulatory cofactor NHE-RF1 [K13365]
* SCRIB (128416916): protein scribble [K16175]
* 128403118: merlin [K16684]
* NF2 (128404151): merlin [K16684]
* AMOT (128406768): angiomotin [K16819]
* 128404293: actin-related protein 2-like [K17260]
* ACTR2 (128409907): actin-related protein 2 isoform X1 [K17260]
* OCEL1 (128405651): occludin/ELL domain-containing protein 1 isoform X1 [K17291]
* MARVELD2 (128423730): MARVEL domain-containing protein 2 [K17291]
* ROCK2 (128410175): rho-associated protein kinase 2 isoform X1 [K17388; EC 2.7.11.39]
* PRKCE (128411222): protein kinase C epsilon type isoform X1 [K18050; EC 2.7.11.13]
* ACTR3 (128421830): actin-related protein 3 [K18584]
* ACTR3B (128423832): actin-related protein 3B isoform X1 [K18584]
* PRKCZ (128419685): protein kinase C zeta type isoform X1 [K18952; EC 2.7.11.13]
* WHAMM (128401723): WASP homolog-associated protein with actin, membranes and microtubules [K20479]
* ARHGAP17 (128401785): Rho GTPase-activating protein 17 [K20638]
* ARHGEF18 (128405509): A-kinase anchor protein 18 [K21066]
* MICALL2 (128401520): MICAL-like protein 2 [K21068]
* DLG3 (128406155): discs large protein 3 [K21098]
* BCL2 (128417858): MARVEL domain-containing protein 3 [K21099]
* MARVELD3 (128419305): MARVEL domain-containing protein 3 [K21099]
* POPDC1 (128410385): blood vessel epicardial substance [K21108]
* MPP4 (128400284): MAGUK p55 subfamily member 4 [K21109]
* CGNL1 (128401848): cingulin-like protein 1 [K21110]
* EPB41L4B (128399352): band 4.1-like protein 4B [K21111]
* SYNPO (128407966): synaptopodin [K21112]

This pathway is Tight junction - Podarcis raffonei (Aeolian wall lizard).
KEGG pathway praf04530
Class: Cellular Processes > Cellular community - eukaryotes
